# Bacterial secretion system - Marinibacterium sp. SX1
KEGG pathway masx03070
Organism: Marinibacterium sp. SX1 (Prokaryotes > Bacteria > Alphaproteobacteria > Marinibacterium)
The steps and any description are KEGG's general ones. This genome's genes are matched to them by orthology.
Only part of this genome's gene assignments is listed here.
Class: Environmental Information Processing > Membrane transport

Gram-negative bacteria secrete a wide range of proteins whose functions include biogenesis of organelles, such as pilli and flagella, nutrient acquisition, virulence, and efflux of drugs and other toxins. Six distinct secretion systems have been shown to mediate protein export through the inner and outer membranes of Gram-negative bacteria. These pathways are highly conserved throughout the Gram-negative bacterial species. In Gram-positive bacteria, secreted proteins are commonly translocated across the single membrane by the Sec pathway or the two-arginine (Tat) pathway.

Genes:
* secG (ACK3BB_17765): preprotein translocase subunit SecG [K03075]
* secY (ACK3BB_20955): preprotein translocase subunit SecY [K03076]
